23S rRNA modification in Elusimicrobiota bacterium

Genome GCA_023213235.1 (Other_Bacteria); 5 of 12 orthologous groups present.

- RlmK, 23S rRNA G2069 N7-methylase RlmK or C1962 C5-methylase RlmI (COG1092; EC 2.1.1.264): M0D55_03750 (UPT74840.1, 420 aa), M0D55_04275 (UPT74934.1, 330 aa)
  guanosine(2069) in 23S rRNA + S-adenosyl-L-methionine = N(2)-methylguanosine(2069) in 23S rRNA + S-adenosyl-L-homocysteine + H(+)
- RlmL, 23S rRNA G2445 N2-methylase RlmL (COG0116; EC 2.1.1.173): M0D55_00890 (UPT74337.1, 362 aa)
  guanosine(2445) in 23S rRNA + S-adenosyl-L-methionine = N(2)-methylguanosine(2445) in 23S rRNA + S-adenosyl-L-homocysteine + H(+)
- RlmM, 23S rRNA C2498 (ribose-2'-O)-methylase RlmM (COG2933; EC 2.1.1.186): M0D55_01070 (UPT74369.1, 450 aa)
  cytidine(2498) in 23S rRNA + S-adenosyl-L-methionine = 2'-O-methylcytidine(2498) in 23S rRNA + S-adenosyl-L-homocysteine + H(+)
- RlmN, 23S rRNA A2503 and tRNA A37 adenine C2-methylase RlmN (COG0820; EC 2.1.1.192): M0D55_00040 (UPT74206.1, 345 aa)
  (1) adenosine(2503) in 23S rRNA + 2 reduced [2Fe-2S]-[ferredoxin] + 2 S-adenosyl-L-methionine = 2-methyladenosine(2503) in 23S rRNA + 5'-deoxyadenosine + L-methionine + 2 oxidized [2Fe-2S]-[ferredoxin] + S-adenosyl-L-homocysteine. (2) adenosine(37) in tRNA + 2 reduced [2Fe-2S]-[ferredoxin] + 2 S-adenosyl-L-methionine = 2-methyladenosine(37) in tRNA + 5'-deoxyadenosine + L-methionine + 2 oxidized [2Fe-2S]-[ferredoxin] + S-adenosyl-L-homocysteine
- RluA, 23S rRNA- or tRNA-specific pseudouridine synthase RluA (COG0564; EC 5.4.99.28;EC 5.4.99.29): M0D55_05025 (UPT75078.1, 303 aa), M0D55_08205 (UPT75642.1, 211 aa), M0D55_17285 (UPT73591.1, 316 aa)
  uridine(32) in tRNA = pseudouridine(32) in tRNA; uridine(746) in 23S rRNA = pseudouridine(746) in 23S rRNA
Not found in this genome: RlmE (COG0293), RlmF (COG3129), RlmH (COG1576), RlmJ (COG2961), RlhA (COG0826), MrnC (COG1939), YhaM (COG3481)
